C5-Branched dibasic acid metabolism - Natrinema longum
KEGG pathway hlo00660
Organism: Natrinema longum (Prokaryotes > Archaea > Methanobacteriota > Natrinema)
Derived from the reference map by orthology, which does not show that the pathway is active here.
Class: Metabolism > Carbohydrate metabolism

[Isoleucine biosynthesis, pyruvate => 2-oxobutanoate (module M00535, complete in this genome)]
(1) Pyruvate => (R)-2-Methylmalate. Acetyl-CoA + Pyruvate + H2O <=> (R)-2-Methylmalate + CoA (R07399, EC 2.3.3.21). Catalysed by (R)-citramalate synthase: J0X27_04920.
(2) (R)-2-Methylmalate <=> 2-Methylmaleate. (R)-2-Methylmalate <=> 2-Methylmaleate + H2O (R03896, EC 4.2.1.35). Catalysed by 3-isopropylmalate/(R)-2-methylmalate dehydratase large subunit: leuC (J0X27_11755); 3-isopropylmalate/(R)-2-methylmalate dehydratase small subunit: leuD (J0X27_11760).
(3) 2-Methylmaleate <=> D-erythro-3-Methylmalate. 2-Methylmaleate + H2O <=> D-erythro-3-Methylmalate (R03898, EC 4.2.1.35). Catalysed by 3-isopropylmalate/(R)-2-methylmalate dehydratase large subunit: leuC; 3-isopropylmalate/(R)-2-methylmalate dehydratase small subunit: leuD.
(4) D-erythro-3-Methylmalate <=> 2-Oxobutanoate. 2-Oxobutanoate + CO2 + NADH + H+ <=> D-erythro-3-Methylmalate + NAD+ (R00994, EC 1.1.1.85). Catalysed by 3-isopropylmalate dehydrogenase: J0X27_11770.

[Further reactions]
* Pyruvate => (S)-2-Acetolactate. (S)-2-Acetolactate + CO2 <=> 2 Pyruvate (R00226, EC 2.2.1.6). Catalysed by acetolactate synthase I/II/III large subunit: J0X27_07435, ilvB (J0X27_11735); acetolactate synthase I/III small subunit: ilvN (J0X27_11740).
* L-threo-3-Methylaspartate <=> L-Glutamate (R00262, EC 5.4.99.1). Catalysed by methylaspartate mutase sigma subunit: J0X27_02315, J0X27_13465; methylaspartate mutase epsilon subunit: J0X27_02310.
* Propanoyl-CoA + Glyoxylate <=> L-erythro-3-Methylmalyl-CoA (R00934, EC 4.1.3.24). Catalysed by beta-methylmalyl-CoA/(S)-malyl-CoA lyase: J0X27_02295.
* L-erythro-3-Methylmalyl-CoA <=> 2-Methylfumaryl-CoA. L-erythro-3-Methylmalyl-CoA <=> 2-Methylfumaryl-CoA + H2O (R05076, EC 4.2.1.148). Catalysed by 2-methylfumaryl-CoA hydratase: J0X27_02300.
* Itaconate <=> Itaconyl-CoA. ATP + Itaconate + CoA <=> ADP + Orthophosphate + Itaconyl-CoA (R02404, EC 6.2.1.5). Catalysed by succinyl-CoA synthetase alpha subunit: sucD (J0X27_00255); succinyl-CoA synthetase beta subunit: sucC (J0X27_00260).
* L-threo-3-Methylaspartate => Mesaconate. L-threo-3-Methylaspartate <=> Mesaconate + Ammonia (R03696, EC 4.3.1.2). Catalysed by methylaspartate ammonia-lyase: J0X27_02305.

[Modules complete in this genome]
* Isoleucine biosynthesis, pyruvate => 2-oxobutanoate (M00535)
